1-deoxy-D-xylulose 5-phosphate biosynthesis in Glossina austeni

Class: Metabolic intermediate biosynthesis. Proteins placed by automatic annotation (unreviewed entries).

Other members. Genes: GAUT007427 (A0A1A9UK56)
